Zpz_sc00389.1.g00020.1.am.mk targets (part 1 of 2)
Zoysia pacifica, PlantRegMap

Genes with the motif in their promoter (1238):
Zpz_sc00001.1.g00180.1.sm.mkhc, Zpz_sc00001.1.g00300.1.am.mk, Zpz_sc00001.1.g00400.1.am.mk, Zpz_sc00001.1.g00790.1.am.mkhc, Zpz_sc00001.1.g01570.1.am.mk, Zpz_sc00001.1.g03180.1.am.mk, Zpz_sc00001.1.g03400.1.am.mk, Zpz_sc00002.1.g00200.1.es.mkhc, Zpz_sc00002.1.g01110.1.am.mk, Zpz_sc00002.1.g01120.1.sm.mkhc, Zpz_sc00002.1.g01440.1.am.mk, Zpz_sc00002.1.g01750.1.am.mk, Zpz_sc00003.1.g01810.1.am.mkhc, Zpz_sc00004.1.g01460.1.am.mk, Zpz_sc00005.1.g00100.1.am.mkhc, Zpz_sc00005.1.g00190.1.am.mk, Zpz_sc00006.1.g00210.1.am.mkhc, Zpz_sc00006.1.g00400.1.am.mk, Zpz_sc00007.1.g00530.1.sm.mk, Zpz_sc00007.1.g00700.1.am.mk, Zpz_sc00007.1.g00910.1.sm.mk, Zpz_sc00007.1.g00930.1.sm.mk, Zpz_sc00008.1.g00700.1.am.mkhc, Zpz_sc00009.1.g00100.1.sm.mk, Zpz_sc00009.1.g00270.1.am.mk,
Zpz_sc00009.1.g00280.1.am.mk, Zpz_sc00011.1.g00100.1.am.mk, Zpz_sc00011.1.g00120.1.am.mk, Zpz_sc00013.1.g00570.1.am.mk, Zpz_sc00014.1.g00300.1.am.mk, Zpz_sc00015.1.g00060.1.sm.mkhc, Zpz_sc00015.1.g00900.1.am.mk, Zpz_sc00015.1.g01040.1.am.mk, Zpz_sc00016.1.g00400.1.sm.mk, Zpz_sc00016.1.g00410.1.sm.mkhc, Zpz_sc00016.1.g00940.1.sm.mkhc, Zpz_sc00016.1.g00960.1.am.mk, Zpz_sc00016.1.g01210.1.sm.mkhc, Zpz_sc00016.1.g01550.1.am.mk, Zpz_sc00017.1.g00610.1.am.mk, Zpz_sc00017.1.g00790.1.sm.mk, Zpz_sc00017.1.g01510.1.am.mk, Zpz_sc00018.1.g00100.1.am.mk, Zpz_sc00018.1.g00330.1.am.mk, Zpz_sc00018.1.g00470.1.am.mk, Zpz_sc00019.1.g00520.1.am.mk, Zpz_sc00020.1.g00510.1.am.mk, Zpz_sc00022.1.g00490.1.am.mk, Zpz_sc00023.1.g00140.1.am.mkhc, Zpz_sc00023.1.g00210.1.am.mk,
Zpz_sc00024.1.g00660.1.am.mk, Zpz_sc00026.1.g00960.1.sm.mkhc, Zpz_sc00026.1.g01060.1.am.mk, Zpz_sc00027.1.g00080.1.sm.mkhc, Zpz_sc00027.1.g00220.1.sm.mkhc, Zpz_sc00027.1.g00260.1.sm.mkhc, Zpz_sc00027.1.g01100.1.sm.mk, Zpz_sc00028.1.g00210.1.am.mk, Zpz_sc00029.1.g00200.1.am.mk, Zpz_sc00029.1.g00370.1.sm.mkhc, Zpz_sc00029.1.g00440.1.sm.mkhc, Zpz_sc00029.1.g00830.1.sm.mk, Zpz_sc00030.1.g00370.1.sm.mk, Zpz_sc00030.1.g00740.1.am.mk, Zpz_sc00030.1.g00910.1.sm.mk, Zpz_sc00030.1.g01010.1.am.mk, Zpz_sc00031.1.g00070.1.sm.mk, Zpz_sc00031.1.g00320.1.sm.mk, Zpz_sc00031.1.g00630.1.sm.mk, Zpz_sc00032.1.g00030.1.es.mkhc, Zpz_sc00032.1.g00070.1.sm.mkhc, Zpz_sc00032.1.g00660.1.am.mk, Zpz_sc00033.1.g00750.1.am.mk, Zpz_sc00034.1.g00070.1.am.mk, Zpz_sc00034.1.g00380.1.am.mk,
Zpz_sc00034.1.g00570.1.am.mk, Zpz_sc00034.1.g00650.1.sm.mkhc, Zpz_sc00036.1.g00590.1.am.mk, Zpz_sc00037.1.g00090.1.am.mk, Zpz_sc00038.1.g00190.1.sm.mk, Zpz_sc00038.1.g00210.1.am.mk, Zpz_sc00041.1.g00180.1.sm.mkhc, Zpz_sc00042.1.g00180.1.am.mk, Zpz_sc00042.1.g00410.1.sm.mkhc, Zpz_sc00042.1.g00470.1.am.mk, Zpz_sc00043.1.g00560.1.am.mk, Zpz_sc00045.1.g00140.1.am.mk, Zpz_sc00045.1.g00210.1.sm.mk, Zpz_sc00045.1.g00270.1.am.mk, Zpz_sc00045.1.g00710.1.sm.mkhc, Zpz_sc00045.1.g00740.1.am.mk, Zpz_sc00046.1.g00230.1.sm.mk, Zpz_sc00046.1.g00430.1.sm.mkhc, Zpz_sc00046.1.g00580.1.sm.mkhc, Zpz_sc00047.1.g00350.1.sm.mkhc, Zpz_sc00047.1.g00400.1.am.mk, Zpz_sc00048.1.g00070.1.sm.mkhc, Zpz_sc00048.1.g00480.1.sm.mkhc, Zpz_sc00052.1.g00260.1.sm.mk, Zpz_sc00054.1.g00130.1.sm.mkhc,
Zpz_sc00055.1.g00460.1.am.mk, Zpz_sc00055.1.g00470.1.sm.mkhc, Zpz_sc00056.1.g00280.1.am.mk, Zpz_sc00057.1.g00140.1.am.mk, Zpz_sc00058.1.g00650.1.sm.mk, Zpz_sc00058.1.g00870.1.sm.mkhc, Zpz_sc00060.1.g00310.1.am.mkhc, Zpz_sc00060.1.g00320.1.am.mk, Zpz_sc00060.1.g00390.1.am.mk, Zpz_sc00060.1.g00400.1.am.mk, Zpz_sc00061.1.g00350.1.am.mk, Zpz_sc00062.1.g00310.1.am.mk, Zpz_sc00063.1.g00210.1.am.mk, Zpz_sc00063.1.g00220.1.am.mk, Zpz_sc00063.1.g00330.1.am.mk, Zpz_sc00064.1.g00100.1.am.mkhc, Zpz_sc00065.1.g00220.1.am.mk, Zpz_sc00070.1.g00040.1.am.mk, Zpz_sc00071.1.g00130.1.am.mk, Zpz_sc00071.1.g00200.1.am.mk, Zpz_sc00071.1.g00270.1.am.mk, Zpz_sc00072.1.g00390.1.am.mk, Zpz_sc00072.1.g00400.1.am.mkhc, Zpz_sc00073.1.g00080.1.am.mk, Zpz_sc00075.1.g00140.1.am.mk,
Zpz_sc00076.1.g00060.1.am.mk, Zpz_sc00082.1.g00190.1.am.mk, Zpz_sc00083.1.g00270.1.sm.mk, Zpz_sc00084.1.g00190.1.am.mk, Zpz_sc00084.1.g00450.1.sm.mkhc, Zpz_sc00086.1.g00030.1.sm.mkhc, Zpz_sc00086.1.g00260.1.am.mk, Zpz_sc00086.1.g00750.1.am.mk, Zpz_sc00087.1.g00080.1.am.mkhc, Zpz_sc00088.1.g00090.1.am.mk, Zpz_sc00088.1.g00100.1.am.mk, Zpz_sc00088.1.g00110.1.am.mk, Zpz_sc00088.1.g00370.1.am.mk, Zpz_sc00091.1.g00640.1.am.mk, Zpz_sc00091.1.g00760.1.am.mk, Zpz_sc00092.1.g00050.1.sm.mk, Zpz_sc00092.1.g00110.1.sm.mkhc, Zpz_sc00094.1.g00300.1.am.mk, Zpz_sc00095.1.g00340.1.am.mk, Zpz_sc00095.1.g00430.1.sm.mkhc, Zpz_sc00097.1.g00110.1.am.mk, Zpz_sc00097.1.g00540.1.sm.mkhc, Zpz_sc00098.1.g00190.1.am.mk, Zpz_sc00099.1.g00040.1.sm.mk, Zpz_sc00101.1.g00160.1.am.mk,
Zpz_sc00101.1.g00170.1.sm.mk, Zpz_sc00101.1.g00240.1.am.mk, Zpz_sc00102.1.g00080.1.am.mk, Zpz_sc00102.1.g00170.1.sm.mkhc, Zpz_sc00103.1.g00640.1.am.mk, Zpz_sc00104.1.g00140.1.am.mk, Zpz_sc00104.1.g00360.1.sm.mkhc, Zpz_sc00108.1.g00440.1.am.mk, Zpz_sc00109.1.g00030.1.sm.mk, Zpz_sc00109.1.g00140.1.sm.mkhc, Zpz_sc00109.1.g00570.1.sm.mkhc, Zpz_sc00109.1.g00580.1.am.mkhc, Zpz_sc00110.1.g00250.1.am.mk, Zpz_sc00111.1.g00600.1.sm.mkhc, Zpz_sc00113.1.g00370.1.sm.mkhc, Zpz_sc00120.1.g00170.1.sm.mk, Zpz_sc00121.1.g00360.1.am.mk, Zpz_sc00121.1.g00420.1.sm.mk, Zpz_sc00121.1.g00430.1.sm.mkhc, Zpz_sc00123.1.g00250.1.am.mk, Zpz_sc00124.1.g00700.1.es.mkhc, Zpz_sc00126.1.g00250.1.sm.mk, Zpz_sc00127.1.g00200.1.sm.mkhc, Zpz_sc00127.1.g00690.1.am.mk, Zpz_sc00129.1.g00130.1.am.mk,
Zpz_sc00130.1.g00230.1.am.mk, Zpz_sc00131.1.g00190.1.am.mk, Zpz_sc00132.1.g00610.1.sm.mk, Zpz_sc00134.1.g00090.1.am.mk, Zpz_sc00134.1.g00350.1.am.mk, Zpz_sc00134.1.g00560.1.am.mk, Zpz_sc00135.1.g00290.1.am.mk, Zpz_sc00139.1.g00080.1.am.mk, Zpz_sc00139.1.g00270.1.am.mk, Zpz_sc00139.1.g00290.1.sm.mk, Zpz_sc00140.1.g00200.1.sm.mkhc, Zpz_sc00140.1.g00390.1.am.mk, Zpz_sc00140.1.g00470.1.sm.mkhc, Zpz_sc00140.1.g00480.1.am.mk, Zpz_sc00141.1.g00260.1.am.mk, Zpz_sc00141.1.g00390.1.am.mk, Zpz_sc00141.1.g00400.1.am.mk, Zpz_sc00141.1.g00470.1.am.mk, Zpz_sc00142.1.g00090.1.am.mk, Zpz_sc00142.1.g00200.1.am.mk, Zpz_sc00142.1.g00480.1.am.mk, Zpz_sc00145.1.g00480.1.am.mk, Zpz_sc00146.1.g00290.1.am.mk, Zpz_sc00146.1.g00470.1.am.mk, Zpz_sc00147.1.g00160.1.am.mk,
Zpz_sc00148.1.g00680.1.sm.mk, Zpz_sc00149.1.g00230.1.sm.mkhc, Zpz_sc00150.1.g00070.1.am.mkhc, Zpz_sc00151.1.g00040.1.am.mk, Zpz_sc00151.1.g00050.1.am.mk, Zpz_sc00151.1.g00410.1.sm.mk, Zpz_sc00153.1.g00100.1.am.mk, Zpz_sc00154.1.g00240.1.am.mk, Zpz_sc00156.1.g00010.1.sm.mk, Zpz_sc00157.1.g00280.1.sm.mkhc, Zpz_sc00157.1.g00290.1.am.mk, Zpz_sc00159.1.g00110.1.sm.mk, Zpz_sc00161.1.g00310.1.sm.mkhc, Zpz_sc00161.1.g00450.1.am.mk, Zpz_sc00162.1.g00170.1.am.mk, Zpz_sc00164.1.g00350.1.am.mk, Zpz_sc00165.1.g00110.1.sm.mkhc, Zpz_sc00166.1.g00120.1.am.mk, Zpz_sc00167.1.g00010.1.am.mk, Zpz_sc00167.1.g00020.1.sm.mk, Zpz_sc00167.1.g00210.1.am.mk, Zpz_sc00167.1.g00300.1.am.mk, Zpz_sc00168.1.g00390.1.sm.mkhc, Zpz_sc00169.1.g00440.1.am.mk, Zpz_sc00170.1.g00090.1.am.mk,
Zpz_sc00171.1.g00460.1.am.mk, Zpz_sc00171.1.g00630.1.sm.mk, Zpz_sc00172.1.g00040.1.am.mk, Zpz_sc00172.1.g00370.1.sm.mk, Zpz_sc00179.1.g00050.1.sm.mk, Zpz_sc00181.1.g00570.1.am.mk, Zpz_sc00182.1.g00020.1.am.mk, Zpz_sc00182.1.g00130.1.am.mk, Zpz_sc00183.1.g00100.1.sm.mkhc, Zpz_sc00183.1.g00220.1.sm.mkhc, Zpz_sc00183.1.g00270.1.am.mkhc, Zpz_sc00187.1.g00090.1.sm.mkhc, Zpz_sc00189.1.g00040.1.sm.mkhc, Zpz_sc00193.1.g00040.1.am.mk, Zpz_sc00194.1.g00080.1.sm.mk, Zpz_sc00196.1.g00490.1.sm.mk, Zpz_sc00197.1.g00410.1.sm.mk, Zpz_sc00198.1.g00160.1.sm.mk, Zpz_sc00198.1.g00170.1.am.mk, Zpz_sc00200.1.g00100.1.sm.mk, Zpz_sc00200.1.g00320.1.sm.mkhc, Zpz_sc00200.1.g00370.1.am.mk, Zpz_sc00201.1.g00080.1.am.mk, Zpz_sc00202.1.g00200.1.am.mk, Zpz_sc00203.1.g00040.1.am.mk,
Zpz_sc00206.1.g00280.1.am.mk, Zpz_sc00209.1.g00340.1.am.mk, Zpz_sc00209.1.g00350.1.am.mk, Zpz_sc00209.1.g00470.1.am.mk, Zpz_sc00209.1.g00480.1.am.mk, Zpz_sc00210.1.g00020.1.am.mk, Zpz_sc00210.1.g00050.1.am.mk, Zpz_sc00217.1.g00280.1.am.mk, Zpz_sc00218.1.g00240.1.am.mk, Zpz_sc00220.1.g00190.1.sm.mk, Zpz_sc00221.1.g00010.1.am.mk, Zpz_sc00221.1.g00060.1.sm.mk, Zpz_sc00228.1.g00270.1.am.mk, Zpz_sc00229.1.g00180.1.am.mk, Zpz_sc00232.1.g00090.1.sm.mk, Zpz_sc00235.1.g00170.1.am.mk, Zpz_sc00235.1.g00180.1.am.mk, Zpz_sc00235.1.g00360.1.sm.mk, Zpz_sc00235.1.g00430.1.sm.mk, Zpz_sc00236.1.g00400.1.am.mk, Zpz_sc00242.1.g00430.1.am.mk, Zpz_sc00243.1.g00340.1.sm.mk, Zpz_sc00244.1.g00010.1.am.mk, Zpz_sc00244.1.g00130.1.am.mk, Zpz_sc00244.1.g00180.1.am.mk,
Zpz_sc00248.1.g00100.1.am.mk, Zpz_sc00251.1.g00260.1.sm.mkhc, Zpz_sc00255.1.g00040.1.am.mk, Zpz_sc00255.1.g00140.1.am.mk, Zpz_sc00257.1.g00370.1.am.mk, Zpz_sc00257.1.g00380.1.sm.mk, Zpz_sc00258.1.g00070.1.am.mk, Zpz_sc00258.1.g00240.1.sm.mkhc, Zpz_sc00258.1.g00490.1.sm.mk, Zpz_sc00259.1.g00290.1.am.mk, Zpz_sc00259.1.g00490.1.sm.mk, Zpz_sc00261.1.g00180.1.am.mk, Zpz_sc00267.1.g00390.1.sm.mkhc, Zpz_sc00268.1.g00170.1.am.mk, Zpz_sc00270.1.g00010.1.sm.mkhc, Zpz_sc00270.1.g00060.1.am.mk, Zpz_sc00272.1.g00010.1.am.mk, Zpz_sc00273.1.g00100.1.am.mk, Zpz_sc00274.1.g00090.1.am.mk, Zpz_sc00275.1.g00210.1.sm.mkhc, Zpz_sc00277.1.g00440.1.am.mk, Zpz_sc00279.1.g00400.1.am.mk, Zpz_sc00280.1.g00070.1.am.mk, Zpz_sc00280.1.g00100.1.am.mk, Zpz_sc00281.1.g00440.1.am.mk,
Zpz_sc00282.1.g00150.1.sm.mk, Zpz_sc00284.1.g00280.1.es.mkhc, Zpz_sc00289.1.g00250.1.am.mk, Zpz_sc00290.1.g00100.1.am.mk, Zpz_sc00290.1.g00170.1.sm.mkhc, Zpz_sc00291.1.g00080.1.sm.mkhc, Zpz_sc00291.1.g00270.1.am.mk, Zpz_sc00294.1.g00220.1.am.mk, Zpz_sc00294.1.g00280.1.am.mk, Zpz_sc00298.1.g00110.1.am.mk, Zpz_sc00301.1.g00080.1.am.mkhc, Zpz_sc00301.1.g00450.1.sm.mkhc, Zpz_sc00302.1.g00170.1.am.mk, Zpz_sc00304.1.g00170.1.sm.mkhc, Zpz_sc00311.1.g00360.1.sm.mk, Zpz_sc00314.1.g00460.1.sm.mk, Zpz_sc00315.1.g00200.1.am.mkhc, Zpz_sc00315.1.g00390.1.sm.mkhc, Zpz_sc00316.1.g00340.1.am.mk, Zpz_sc00317.1.g00040.1.am.mk, Zpz_sc00317.1.g00120.1.am.mk, Zpz_sc00318.1.g00330.1.am.mkhc, Zpz_sc00321.1.g00230.1.sm.mk, Zpz_sc00322.1.g00460.1.am.mkhc, Zpz_sc00323.1.g00110.1.sm.mkhc,
Zpz_sc00324.1.g00130.1.sm.mk, Zpz_sc00334.1.g00240.1.am.mk, Zpz_sc00335.1.g00060.1.am.mk, Zpz_sc00340.1.g00120.1.sm.mk, Zpz_sc00341.1.g00140.1.am.mkhc, Zpz_sc00341.1.g00150.1.am.mk, Zpz_sc00341.1.g00330.1.am.mk, Zpz_sc00341.1.g00340.1.am.mk, Zpz_sc00341.1.g00360.1.sm.mkhc, Zpz_sc00342.1.g00080.1.sm.mk, Zpz_sc00344.1.g00340.1.sm.mk, Zpz_sc00345.1.g00200.1.am.mkhc, Zpz_sc00346.1.g00040.1.am.mk, Zpz_sc00351.1.g00100.1.sm.mkhc, Zpz_sc00357.1.g00040.1.am.mk, Zpz_sc00361.1.g00390.1.am.mkhc, Zpz_sc00362.1.g00150.1.sm.mk, Zpz_sc00363.1.g00320.1.am.mk, Zpz_sc00363.1.g00400.1.am.mkhc, Zpz_sc00365.1.g00220.1.am.mkhc, Zpz_sc00365.1.g00390.1.sm.mkhc, Zpz_sc00370.1.g00050.1.am.mk, Zpz_sc00370.1.g00140.1.sm.mkhc, Zpz_sc00370.1.g00370.1.sm.mkhc, Zpz_sc00372.1.g00300.1.am.mk,
Zpz_sc00372.1.g00330.1.sm.mk, Zpz_sc00375.1.g00450.1.sm.mk, Zpz_sc00376.1.g00070.1.sm.mk, Zpz_sc00379.1.g00080.1.sm.mkhc, Zpz_sc00379.1.g00330.1.am.mk, Zpz_sc00383.1.g00050.1.am.mk, Zpz_sc00384.1.g00050.1.sm.mk, Zpz_sc00385.1.g00170.1.am.mk, Zpz_sc00392.1.g00120.1.am.mk, Zpz_sc00394.1.g00020.1.am.mk, Zpz_sc00395.1.g00090.1.am.mk, Zpz_sc00397.1.g00080.1.sm.mk, Zpz_sc00399.1.g00080.1.am.mk, Zpz_sc00399.1.g00110.1.am.mk, Zpz_sc00399.1.g00170.1.am.mk, Zpz_sc00399.1.g00280.1.am.mk, Zpz_sc00403.1.g00270.1.am.mk, Zpz_sc00403.1.g00280.1.am.mk, Zpz_sc00403.1.g00370.1.am.mk, Zpz_sc00404.1.g00080.1.sm.mkhc, Zpz_sc00404.1.g00220.1.am.mkhc, Zpz_sc00408.1.g00180.1.am.mk, Zpz_sc00410.1.g00030.1.sm.mk, Zpz_sc00418.1.g00010.1.am.mk, Zpz_sc00418.1.g00220.1.sm.mkhc,
Zpz_sc00419.1.g00160.1.sm.mk, Zpz_sc00420.1.g00030.1.am.mkhc, Zpz_sc00423.1.g00190.1.sm.mk, Zpz_sc00425.1.g00080.1.sm.mk, Zpz_sc00425.1.g00340.1.sm.mkhc, Zpz_sc00426.1.g00310.1.am.mk, Zpz_sc00427.1.g00070.1.sm.mk, Zpz_sc00435.1.g00500.1.sm.mkhc, Zpz_sc00439.1.g00130.1.am.mk, Zpz_sc00441.1.g00110.1.am.mk, Zpz_sc00451.1.g00010.1.am.mk, Zpz_sc00456.1.g00050.1.am.mk, Zpz_sc00459.1.g00090.1.sm.mkhc, Zpz_sc00459.1.g00410.1.am.mk, Zpz_sc00462.1.g00010.1.am.mk, Zpz_sc00465.1.g00280.1.am.mk, Zpz_sc00466.1.g00350.1.am.mk, Zpz_sc00470.1.g00060.1.am.mk, Zpz_sc00475.1.g00340.1.sm.mk, Zpz_sc00476.1.g00390.1.am.mk, Zpz_sc00480.1.g00210.1.am.mk, Zpz_sc00483.1.g00250.1.am.mk, Zpz_sc00483.1.g00260.1.am.mkhc, Zpz_sc00485.1.g00140.1.am.mk, Zpz_sc00491.1.g00160.1.am.mk,
Zpz_sc00491.1.g00240.1.am.mk, Zpz_sc00496.1.g00100.1.am.mk, Zpz_sc00496.1.g00110.1.am.mk, Zpz_sc00496.1.g00220.1.sm.mkhc, Zpz_sc00499.1.g00220.1.am.mk, Zpz_sc00502.1.g00070.1.am.mk, Zpz_sc00505.1.g00060.1.am.mk, Zpz_sc00512.1.g00230.1.am.mk, Zpz_sc00514.1.g00160.1.sm.mk, Zpz_sc00514.1.g00170.1.am.mk, Zpz_sc00515.1.g00110.1.am.mk, Zpz_sc00516.1.g00140.1.am.mk, Zpz_sc00516.1.g00180.1.am.mk, Zpz_sc00518.1.g00120.1.am.mk, Zpz_sc00523.1.g00130.1.am.mk, Zpz_sc00523.1.g00180.1.sm.mk, Zpz_sc00527.1.g00170.1.sm.mkhc, Zpz_sc00531.1.g00020.1.am.mk, Zpz_sc00531.1.g00050.1.sm.mk, Zpz_sc00532.1.g00430.1.am.mk, Zpz_sc00533.1.g00380.1.sm.mk, Zpz_sc00534.1.g00130.1.am.mk, Zpz_sc00537.1.g00150.1.am.mk, Zpz_sc00539.1.g00260.1.sm.mk, Zpz_sc00543.1.g00250.1.am.mk,
Zpz_sc00544.1.g00070.1.am.mk, Zpz_sc00546.1.g00140.1.am.mk, Zpz_sc00548.1.g00050.1.am.mk, Zpz_sc00548.1.g00190.1.am.mk, Zpz_sc00551.1.g00160.1.am.mk, Zpz_sc00553.1.g00100.1.sm.mkhc, Zpz_sc00554.1.g00020.1.am.mk, Zpz_sc00557.1.g00130.1.sm.mk, Zpz_sc00562.1.g00320.1.am.mk, Zpz_sc00563.1.g00010.1.sm.mk, Zpz_sc00563.1.g00150.1.am.mk, Zpz_sc00563.1.g00160.1.am.mk, Zpz_sc00568.1.g00040.1.am.mk, Zpz_sc00568.1.g00180.1.am.mk, Zpz_sc00569.1.g00090.1.am.mk, Zpz_sc00572.1.g00020.1.sm.mk, Zpz_sc00576.1.g00030.1.sm.mkhc, Zpz_sc00578.1.g00080.1.sm.mkhc, Zpz_sc00578.1.g00220.1.am.mk, Zpz_sc00579.1.g00060.1.am.mk, Zpz_sc00582.1.g00130.1.am.mkhc, Zpz_sc00587.1.g00030.1.sm.mk, Zpz_sc00588.1.g00040.1.sm.mkhc, Zpz_sc00596.1.g00140.1.am.mk, Zpz_sc00596.1.g00320.1.am.mk,
Zpz_sc00600.1.g00070.1.am.mk, Zpz_sc00607.1.g00380.1.am.mkhc, Zpz_sc00608.1.g00120.1.am.mk, Zpz_sc00609.1.g00140.1.am.mk, Zpz_sc00615.1.g00100.1.sm.mk, Zpz_sc00618.1.g00020.1.am.mk, Zpz_sc00619.1.g00090.1.am.mk, Zpz_sc00619.1.g00100.1.am.mk, Zpz_sc00620.1.g00230.1.am.mk, Zpz_sc00621.1.g00140.1.sm.mk, Zpz_sc00621.1.g00150.1.am.mk, Zpz_sc00621.1.g00250.1.sm.mk, Zpz_sc00621.1.g00270.1.am.mk, Zpz_sc00622.1.g00110.1.am.mk, Zpz_sc00623.1.g00130.1.am.mk, Zpz_sc00627.1.g00270.1.am.mk, Zpz_sc00627.1.g00280.1.am.mk, Zpz_sc00627.1.g00300.1.sm.mkhc, Zpz_sc00628.1.g00210.1.am.mk, Zpz_sc00633.1.g00370.1.am.mk, Zpz_sc00633.1.g00380.1.sm.mkhc, Zpz_sc00635.1.g00210.1.am.mkhc, Zpz_sc00638.1.g00070.1.am.mkhc, Zpz_sc00639.1.g00060.1.am.mk, Zpz_sc00640.1.g00030.1.sm.mk,
Zpz_sc00641.1.g00040.1.sm.mk, Zpz_sc00644.1.g00080.1.am.mk, Zpz_sc00653.1.g00130.1.sm.mkhc, Zpz_sc00653.1.g00140.1.sm.mk, Zpz_sc00653.1.g00250.1.am.mk, Zpz_sc00656.1.g00020.1.sm.mk, Zpz_sc00658.1.g00220.1.sm.mkhc, Zpz_sc00659.1.g00370.1.am.mk, Zpz_sc00661.1.g00150.1.am.mk, Zpz_sc00662.1.g00030.1.am.mk, Zpz_sc00662.1.g00050.1.am.mk, Zpz_sc00667.1.g00090.1.sm.mk, Zpz_sc00672.1.g00050.1.am.mk, Zpz_sc00675.1.g00040.1.am.mk, Zpz_sc00675.1.g00070.1.sm.mk, Zpz_sc00678.1.g00050.1.sm.mk, Zpz_sc00679.1.g00130.1.am.mkhc, Zpz_sc00680.1.g00070.1.sm.mk, Zpz_sc00683.1.g00040.1.am.mk, Zpz_sc00684.1.g00060.1.am.mk, Zpz_sc00686.1.g00170.1.am.mk, Zpz_sc00689.1.g00020.1.am.mkhc, Zpz_sc00690.1.g00120.1.sm.mkhc, Zpz_sc00690.1.g00200.1.sm.mkhc, Zpz_sc00692.1.g00060.1.am.mkhc,
Zpz_sc00693.1.g00020.1.am.mkhc, Zpz_sc00693.1.g00040.1.am.mk, Zpz_sc00693.1.g00130.1.sm.mk, Zpz_sc00694.1.g00100.1.am.mk, Zpz_sc00695.1.g00120.1.sm.mk, Zpz_sc00699.1.g00130.1.am.mk, Zpz_sc00703.1.g00070.1.sm.mkhc, Zpz_sc00708.1.g00140.1.sm.mk, Zpz_sc00708.1.g00190.1.am.mkhc, Zpz_sc00714.1.g00090.1.sm.mkhc, Zpz_sc00716.1.g00120.1.sm.mk, Zpz_sc00717.1.g00170.1.am.mk, Zpz_sc00719.1.g00070.1.am.mk, Zpz_sc00727.1.g00190.1.am.mk, Zpz_sc00733.1.g00130.1.am.mkhc, Zpz_sc00734.1.g00040.1.sm.mk, Zpz_sc00735.1.g00280.1.am.mk, Zpz_sc00737.1.g00070.1.am.mk, Zpz_sc00753.1.g00060.1.am.mk, Zpz_sc00754.1.g00100.1.sm.mk, Zpz_sc00755.1.g00070.1.am.mk, Zpz_sc00755.1.g00090.1.sm.mk, Zpz_sc00755.1.g00100.1.am.mk, Zpz_sc00756.1.g00020.1.am.mk, Zpz_sc00759.1.g00040.1.sm.mk,
Zpz_sc00760.1.g00120.1.am.mk, Zpz_sc00761.1.g00130.1.sm.mkhc, Zpz_sc00764.1.g00040.1.sm.mkhc, Zpz_sc00765.1.g00120.1.am.mk, Zpz_sc00767.1.g00050.1.sm.mkhc, Zpz_sc00767.1.g00080.1.es.mkhc, Zpz_sc00767.1.g00130.1.am.mk, Zpz_sc00771.1.g00100.1.am.mk, Zpz_sc00772.1.g00050.1.am.mk, Zpz_sc00772.1.g00210.1.sm.mkhc, Zpz_sc00773.1.g00040.1.am.mk, Zpz_sc00774.1.g00090.1.am.mk, Zpz_sc00776.1.g00060.1.am.mk, Zpz_sc00776.1.g00070.1.am.mk, Zpz_sc00785.1.g00110.1.am.mk, Zpz_sc00788.1.g00110.1.am.mk, Zpz_sc00788.1.g00120.1.sm.mkhc, Zpz_sc00792.1.g00060.1.sm.mk, Zpz_sc00796.1.g00150.1.am.mkhc, Zpz_sc00797.1.g00150.1.sm.mk, Zpz_sc00799.1.g00070.1.sm.mk, Zpz_sc00800.1.g00020.1.sm.mkhc, Zpz_sc00802.1.g00200.1.am.mk, Zpz_sc00803.1.g00170.1.am.mk, Zpz_sc00804.1.g00140.1.am.mk,
Zpz_sc00805.1.g00010.1.sm.mk, Zpz_sc00810.1.g00090.1.am.mk, Zpz_sc00811.1.g00120.1.sm.mk, Zpz_sc00811.1.g00330.1.am.mkhc, Zpz_sc00814.1.g00080.1.am.mk, Zpz_sc00819.1.g00060.1.am.mk, Zpz_sc00821.1.g00020.1.am.mk, Zpz_sc00821.1.g00070.1.sm.mk, Zpz_sc00821.1.g00090.1.am.mk, Zpz_sc00829.1.g00060.1.sm.mk, Zpz_sc00832.1.g00100.1.am.mk, Zpz_sc00833.1.g00100.1.am.mk, Zpz_sc00850.1.g00130.1.sm.mkhc, Zpz_sc00854.1.g00110.1.am.mk, Zpz_sc00858.1.g00130.1.sm.mkhc, Zpz_sc00859.1.g00100.1.am.mk, Zpz_sc00859.1.g00130.1.sm.mk, Zpz_sc00866.1.g00130.1.am.mk, Zpz_sc00867.1.g00070.1.am.mk, Zpz_sc00868.1.g00020.1.am.mk, Zpz_sc00869.1.g00050.1.am.mk, Zpz_sc00876.1.g00050.1.sm.mk, Zpz_sc00876.1.g00060.1.am.mk, Zpz_sc00882.1.g00050.1.am.mk, Zpz_sc00889.1.g00030.1.sm.mk,
Zpz_sc00892.1.g00120.1.es.mkhc, Zpz_sc00892.1.g00140.1.es.mkhc, Zpz_sc00892.1.g00230.1.sm.mk, Zpz_sc00894.1.g00020.1.sm.mk, Zpz_sc00897.1.g00100.1.sm.mk, Zpz_sc00897.1.g00110.1.sm.mkhc, Zpz_sc00899.1.g00180.1.am.mk, Zpz_sc00899.1.g00220.1.am.mk, Zpz_sc00900.1.g00070.1.am.mk, Zpz_sc00903.1.g00190.1.sm.mk, Zpz_sc00903.1.g00220.1.sm.mkhc, Zpz_sc00905.1.g00040.1.am.mk, Zpz_sc00907.1.g00050.1.am.mk, Zpz_sc00907.1.g00100.1.sm.mk, Zpz_sc00908.1.g00080.1.am.mk, Zpz_sc00911.1.g00200.1.am.mk, Zpz_sc00915.1.g00180.1.sm.mkhc, Zpz_sc00921.1.g00100.1.am.mk, Zpz_sc00924.1.g00040.1.am.mk, Zpz_sc00928.1.g00070.1.sm.mkhc, Zpz_sc00937.1.g00140.1.am.mk, Zpz_sc00938.1.g00040.1.am.mk, Zpz_sc00938.1.g00080.1.am.mkhc, Zpz_sc00939.1.g00240.1.am.mk, Zpz_sc00943.1.g00080.1.am.mk,
Zpz_sc00944.1.g00050.1.sm.mk, Zpz_sc00944.1.g00060.1.sm.mkhc, Zpz_sc00944.1.g00070.1.sm.mk, Zpz_sc00945.1.g00180.1.am.mk, Zpz_sc00948.1.g00030.1.sm.mkhc, Zpz_sc00948.1.g00050.1.sm.mkhc, Zpz_sc00955.1.g00200.1.am.mk, Zpz_sc00962.1.g00150.1.am.mk, Zpz_sc00965.1.g00060.1.am.mk, Zpz_sc00967.1.g00020.1.am.mk, Zpz_sc00970.1.g00100.1.am.mkhc, Zpz_sc00970.1.g00160.1.am.mkhc, Zpz_sc00971.1.g00050.1.am.mk, Zpz_sc00973.1.g00120.1.sm.mkhc, Zpz_sc00974.1.g00040.1.sm.mk, Zpz_sc00979.1.g00020.1.am.mk, Zpz_sc00984.1.g00120.1.am.mk, Zpz_sc00984.1.g00170.1.am.mk, Zpz_sc00986.1.g00140.1.sm.mk, Zpz_sc00986.1.g00180.1.sm.mkhc, Zpz_sc00996.1.g00080.1.am.mk, Zpz_sc00997.1.g00080.1.am.mk, Zpz_sc00998.1.g00110.1.am.mk, Zpz_sc01001.1.g00010.1.sm.mk, Zpz_sc01009.1.g00030.1.am.mk
